Organism: Canis familiaris

Inferred computationally, by protein orthology, from the curated human pathway; names of forms and residue numbers follow that pathway's proteins.

Steps in order:

Step 1: G alpha-olf:GTP binds to Gi alpha1:GTP:adenylate cyclase complex
G alpha-olf:GTP + G-protein alpha (i):GTP:Adenylate cyclase -> (Gi alpha1:GTP:Adenylate cyclase):(G alpha-olf:GTP)
Location: plasma membrane
Where:
  G alpha-olf:GTP = complex of GTP, GNAL
  G-protein alpha (i):GTP:Adenylate cyclase = complex of Adenylate cyclase (Mg2+ cofactor), G alpha (i): GTP
  Adenylate cyclase (Mg2+ cofactor) = complex of 2 Mg2+, Adenylate cyclase
  Adenylate cyclase = any of ADCY2, ADCY3, ADCY4, ADCY6, ADCY7, ADCY9, ADCY1, ADCY5(1-1261), ADCY8
  G alpha (i): GTP = complex of G alpha (i), GTP
  G alpha (i) = any of Homologues of GNAI3, GNAI2, GNAT3
  Homologues of GNAI3 = any of GNAI3, GNAI3 (GNAI1)
  (Gi alpha1:GTP:Adenylate cyclase):(G alpha-olf:GTP) = complex of G alpha-olf:GTP, G-protein alpha (i):GTP:Adenylate cyclase
Evidence (PubMed): 17230639, 9865521, 1658606
Leads to: step 2

Step 2: Adenylate cyclase increases the GTPase activity of G alpha-olf
(Gi alpha1:GTP:Adenylate cyclase):(G alpha-olf:GTP) [plasma membrane] -> (Gi alpha1:GTP:Adenylate cyclase):(G alpha-olf:GDP) [plasma membrane] + Pi [cytosol]
Enzyme or catalyst: (Gi alpha1:GTP:Adenylate cyclase):(G alpha-olf:GTP) [plasma membrane], GTPase activity (active unit: G alpha-olf:GTP) (EC 3.6.5.-)
Where:
  (Gi alpha1:GTP:Adenylate cyclase):(G alpha-olf:GDP) = complex of G alpha-olf:GDP complex, G-protein alpha (i):GTP:Adenylate cyclase
  G alpha-olf:GDP complex = complex of GDP, GNAL
Evidence (PubMed): 7937899
Leads to: step 3

Step 3: Adenylate cyclase increases the GTPase activity of Gi alpha
(Gi alpha1:GTP:Adenylate cyclase):(G alpha-olf:GTP) [plasma membrane] -> (Gi alpha1:GDP:Adenylate cyclase):(G alpha-olf:GDP) [plasma membrane] + Pi [cytosol]
Enzyme or catalyst: (Gi alpha1:GTP:Adenylate cyclase):(G alpha-olf:GTP) [plasma membrane], GTPase activity (EC 3.6.5.-)
Where:
  (Gi alpha1:GDP:Adenylate cyclase):(G alpha-olf:GDP) = complex of G alpha-olf:GDP complex, Adenylate cyclase (Mg2+ cofactor), G-protein alpha (i):GDP
  G-protein alpha (i):GDP = complex of G alpha (i), GDP
Evidence (PubMed): 7937899
Leads to: step 4

Step 4: Dissociation of the Gi alpha:G olf complex
(Gi alpha1:GDP:Adenylate cyclase):(G alpha-olf:GDP) -> G alpha-olf:GDP complex + Adenylate cyclase (Mg2+ cofactor) + G-protein alpha (i):GDP
Location: plasma membrane
Evidence (PubMed): 7937899

Genes (14): ADCY1, ADCY2, ADCY3, ADCY4, ADCY5, ADCY6, ADCY7, ADCY8, ADCY9, GNAI1, GNAI2, GNAI3, GNAL, GNAT3

These steps make up the pathway: Adenylate cyclase inhibitory pathway
Reactome R-CFA-170670; GO: adenylate cyclase-inhibiting G protein-coupled receptor signaling pathway (GO:0007193)

Part of: Activation of GABAB receptors; G-protein mediated events

Evidence (PubMed): 8327893, 14993377